Organism: Saccharum spontaneum
Source: MapMan bin assignment (PLAZA 5.0)

Genes assigned to this bin (7):
Sspon.03G0028150-1B, Sspon.03G0028150-1P, Sspon.03G0028150-2C, Sspon.03G0028150-3D, Sspon.04G0002570-3D, Sspon.04G0031220-1C, Sspon.04G0031220-2D

MapMan bin: Multi-process regulation > Programmed Cell Death (PCD) system > CPR5-CKI signalling pathway > regulatory nucleoporin (CPR5)
Identifier: 27.2.9.1
Parent bin: Multi-process regulation > Programmed Cell Death (PCD) system > CPR5-CKI signalling pathway
